KBase model GCF_001314225.1: Folate biosynthesis
Organism: Microbacterium sp. No. 7
12 reactions and 7 genes.
The model file names no subsystems; reactions are grouped by the subsystem or pathway that their identifiers have in BiGG, VMH, KEGG or MetaCyc, so a group may be only a fragment of its pathway.

reaction | equation | compartment | EC | gene rule | PMID
chorismate:L-glutamine aminotransferase | L-Glutamine + Chorismate ⇌ L-Glutamate + ADC | cytosol | 2.6.1.85 | AOA12_RS00485 or AOA12_RS00485 or AOA12_RS11525 | -
7,8-dihydropteroate:L-glutamate ligase (ADP-forming) | ATP + L-Glutamate + Dihydropteroate → ADP + Phosphate + H+ + Dihydrofolate | cytosol | 6.3.2.12, 6.3.2.17 | AOA12_RS12240 | -
Tetrahydrofolate:L-glutamate gamma-ligase (ADP-forming) | ATP + L-Glutamate + Tetrahydrofolate → ADP + Phosphate + H+ + THF-L-glutamate | cytosol | 6.3.2.17 | AOA12_RS12240 | -
4-amino-4-deoxychorismate pyruvate-lyase | ADC → Pyruvate + H+ + ABEE | cytosol | 4.1.3.38 | AOA12_RS06610 | -
2-amino-4-hydroxy-6-hydroxymethyl-7,8-dihydropteridine-diphosphate:4-aminobenzoate 2-amino-4-hydroxydihydropteridine-6-methenyltransferase | ABEE + 2-Amino-4-hydroxy-6-hydroxymethyl-7-8-dihydropteridinediphosphate → PPi + H+ + Dihydropteroate | cytosol | 2.5.1.15 | AOA12_RS19545 | -
2-amino-4-hydroxy-6-hydroxymethyl-7,8-dihydropteridine:4-aminobenzoate 2-amino-4-hydroxydihydropteridine-6-methenyltransferase | ABEE + 6-hydroxymethyl dihydropterin ⇌ H2O + Dihydropteroate | cytosol | 2.5.1.15 | AOA12_RS19545 | -
GTP 8,9-hydrolase | H2O + GTP → Formamidopyrimidine nucleoside triphosphate | cytosol | 3.5.4.16 | AOA12_RS19550 | -
formamidopyrimidine nucleoside triphosphate amidohydrolase | H2O + Formamidopyrimidine nucleoside triphosphate ⇌ Formate + H+ + 2,5-Diaminopyrimidine nucleoside triphosphate | cytosol | 3.5.4.16 | AOA12_RS19550 | -
2,5-Diaminopyrimidine nucleoside triphosphate mutase | 2,5-Diaminopyrimidine nucleoside triphosphate ⇌ 2,5-Diamino-6-(5'-triphosphoryl-3',4'-trihydroxy-2'-oxopentyl)- amino-4-oxopyrimidine | cytosol | 3.5.4.16 | AOA12_RS19550 | -
2-Amino-4-hydroxy-6-(erythro-1,2,3-trihydroxypropyl) dihydropteridine triphosphate hydrolase | 2,5-Diamino-6-(5'-triphosphoryl-3',4'-trihydroxy-2'-oxopentyl)- amino-4-oxopyrimidine → H2O + 7,8-Dihydroneopterin 3'-triphosphate | cytosol | 3.5.4.16 | AOA12_RS19550 | -
2-Amino-4-hydroxy-6-(erythro-1,2,3-trihydroxypropyl) dihydropteridine triphosphate phosphohydrolase (alkaline optimum) | 3 H2O + 7,8-Dihydroneopterin 3'-triphosphate → 3 Phosphate + 3 H+ + Dihydroneopterin | cytosol | 3.1.3.1 | - | -
2-amino-4-hydroxy-6-(D-erythro-1,2,3-trihydroxypropyl)-7,8-dihydropteridine glycolaldehyde-lyase | Dihydroneopterin ⇌ Glycolaldehyde + 6-hydroxymethyl dihydropterin | cytosol | 4.1.2.25 | AOA12_RS19530 | -